# Nucleotide metabolism > purines > catabolism > urate oxidase (UOX)

Organism: Allium sativum
Source: MapMan bin assignment (PLAZA 5.0)

Genes assigned to this bin (2):
- Asa1G00518
- Asa2G02327

Identifier: 6.1.5.5
Parent bin: Nucleotide metabolism > purines > catabolism
